Pathway: Purine metabolism - Paenibacillus aurantius
KEGG pathway paun00230
Organism: Paenibacillus aurantius (Prokaryotes > Bacteria > Bacilli > Paenibacillus)
Genes are placed on KEGG's reference pathway by orthology. The organism may not use every step.
Class: Metabolism > Nucleotide metabolism

De novo purine biosynthesis, PRPP + glutamine => IMP (module M00048, complete in this genome):
(1) 5-Phospho-alpha-D-ribose 1-diphosphate + L-Glutamine => 5-Phosphoribosylamine. 5-Phosphoribosylamine + Diphosphate + L-Glutamate <=> L-Glutamine + 5-Phospho-alpha-D-ribose 1-diphosphate + H2O (R01072, EC 2.4.2.14). Catalysed by amidophosphoribosyltransferase: purF (MJA45_03675).
(2) 5-Phosphoribosylamine => 5'-Phosphoribosylglycinamide. ATP + 5-Phosphoribosylamine + Glycine <=> ADP + Orthophosphate + 5'-Phosphoribosylglycinamide (R04144, EC 6.3.4.13). Catalysed by phosphoribosylamine---glycine ligase: purD (MJA45_03700).
(3) 5'-Phosphoribosylglycinamide => 5'-Phosphoribosyl-N-formylglycinamide. 10-Formyltetrahydrofolate + 5'-Phosphoribosylglycinamide <=> Tetrahydrofolate + 5'-Phosphoribosyl-N-formylglycinamide (R04325, EC 2.1.2.2). Catalysed by phosphoribosylglycinamide formyltransferase 1: purN (MJA45_03685). Alternatively: Formate + ATP + 5'-Phosphoribosylglycinamide <=> ADP + Orthophosphate + 5'-Phosphoribosyl-N-formylglycinamide (R06974, EC 6.3.1.21). Catalysed by phosphoribosylglycinamide formyltransferase 2: purT (MJA45_20595).
(4) 5'-Phosphoribosyl-N-formylglycinamide => 2-(Formamido)-N1-(5'-phosphoribosyl)acetamidine. ATP + 5'-Phosphoribosyl-N-formylglycinamide + L-Glutamine + H2O <=> ADP + Orthophosphate + 2-(Formamido)-N1-(5'-phosphoribosyl)acetamidine + L-Glutamate (R04463, EC 6.3.5.3). Catalysed by phosphoribosylformylglycinamidine synthase subunit PurS: purS (MJA45_03660); phosphoribosylformylglycinamidine synthase subunit PurQ / glutaminase: purQ (MJA45_03665); phosphoribosylformylglycinamidine synthase subunit PurL: purL (MJA45_03670).
(5) 2-(Formamido)-N1-(5'-phosphoribosyl)acetamidine => Aminoimidazole ribotide. ATP + 2-(Formamido)-N1-(5'-phosphoribosyl)acetamidine <=> ADP + Orthophosphate + Aminoimidazole ribotide (R04208, EC 6.3.3.1). Catalysed by phosphoribosylformylglycinamidine cyclo-ligase: purM (MJA45_03680).
(6) Aminoimidazole ribotide => 5-Carboxyamino-1-(5-phospho-D-ribosyl)imidazole. ATP + Aminoimidazole ribotide + HCO3- <=> ADP + Orthophosphate + 5-Carboxyamino-1-(5-phospho-D-ribosyl)imidazole (R07404, EC 6.3.4.18). Catalysed by 5-(carboxyamino)imidazole ribonucleotide synthase: purK (MJA45_03645).
(7) 5-Carboxyamino-1-(5-phospho-D-ribosyl)imidazole <=> 1-(5-Phospho-D-ribosyl)-5-amino-4-imidazolecarboxylate (R07405, EC 5.4.99.18). Catalysed by 5-(carboxyamino)imidazole ribonucleotide mutase: purE (MJA45_03640).
(8) 1-(5-Phospho-D-ribosyl)-5-amino-4-imidazolecarboxylate <=> 1-(5'-Phosphoribosyl)-5-amino-4-(N-succinocarboxamide)-imidazole. ATP + 1-(5-Phospho-D-ribosyl)-5-amino-4-imidazolecarboxylate + L-Aspartate <=> ADP + Orthophosphate + 1-(5'-Phosphoribosyl)-5-amino-4-(N-succinocarboxamide)-imidazole (R04591, EC 6.3.2.6). Catalysed by phosphoribosylaminoimidazole-succinocarboxamide synthase: MJA45_03655.
(9) 1-(5'-Phosphoribosyl)-5-amino-4-(N-succinocarboxamide)-imidazole <=> 1-(5'-Phosphoribosyl)-5-amino-4-imidazolecarboxamide. 1-(5'-Phosphoribosyl)-5-amino-4-(N-succinocarboxamide)-imidazole <=> Fumarate + 1-(5'-Phosphoribosyl)-5-amino-4-imidazolecarboxamide (R04559, EC 4.3.2.2). Catalysed by adenylosuccinate lyase: purB (MJA45_03650).
(10) 1-(5'-Phosphoribosyl)-5-amino-4-imidazolecarboxamide => 1-(5'-Phosphoribosyl)-5-formamido-4-imidazolecarboxamide. 10-Formyltetrahydrofolate + 1-(5'-Phosphoribosyl)-5-amino-4-imidazolecarboxamide <=> Tetrahydrofolate + 1-(5'-Phosphoribosyl)-5-formamido-4-imidazolecarboxamide (R04560, EC 2.1.2.3). Catalysed by phosphoribosylaminoimidazolecarboxamide formyltransferase / IMP cyclohydrolase: MJA45_03690.
(11) 1-(5'-Phosphoribosyl)-5-formamido-4-imidazolecarboxamide <=> IMP. IMP + H2O <=> 1-(5'-Phosphoribosyl)-5-formamido-4-imidazolecarboxamide (R01127, EC 3.5.4.10). Catalysed by phosphoribosylaminoimidazolecarboxamide formyltransferase / IMP cyclohydrolase: MJA45_03690; IMP cyclohydrolase: MJA45_03695.

Guanine ribonucleotide biosynthesis, IMP => GDP,GTP (module M00050, complete in this genome):
(1) IMP => Xanthosine 5'-phosphate. IMP + NAD+ + H2O <=> Xanthosine 5'-phosphate + NADH + H+ (R01130, EC 1.1.1.205). Catalysed by IMP dehydrogenase: guaB (MJA45_00065).
(2) Xanthosine 5'-phosphate => GMP. ATP + Xanthosine 5'-phosphate + Ammonia <=> AMP + Diphosphate + GMP (R01230, EC 6.3.5.2). Catalysed by GMP synthase (glutamine-hydrolysing): guaA (MJA45_03620). Alternatively: ATP + Xanthosine 5'-phosphate + L-Glutamine + H2O <=> AMP + Diphosphate + GMP + L-Glutamate (R01231, EC 6.3.5.2). Catalysed by GMP synthase (glutamine-hydrolysing): guaA.
(3) GMP <=> GDP. ATP + GMP <=> ADP + GDP (R00332, EC 2.7.4.8). Catalysed by guanylate kinase: gmk (MJA45_11800), MJA45_25690.
(4) GDP <=> GTP. ATP + GDP <=> ADP + GTP (R00330, EC 2.7.4.6). Catalysed by nucleoside-diphosphate kinase: ndk (MJA45_16775), MJA45_18780.

Adenine ribonucleotide biosynthesis, IMP => ADP,ATP (module M00049, complete in this genome):
(1) IMP => N6-(1,2-Dicarboxyethyl)-AMP. GTP + IMP + L-Aspartate <=> GDP + Orthophosphate + N6-(1,2-Dicarboxyethyl)-AMP (R01135, EC 6.3.4.4). Catalysed by adenylosuccinate synthase: MJA45_25370, MJA45_28460.
(2) N6-(1,2-Dicarboxyethyl)-AMP => AMP. N6-(1,2-Dicarboxyethyl)-AMP <=> Fumarate + AMP (R01083, EC 4.3.2.2). Catalysed by adenylosuccinate lyase: purB.
(3) AMP <=> ADP. ATP + AMP <=> 2 ADP (R00127, EC 2.7.4.3). Catalysed by adenylate kinase: MJA45_01435.
(4) ADP <=> ATP. ATP + NDP <=> ADP + Nucleoside triphosphate (R00331, EC 2.7.4.6). Catalysed by nucleoside-diphosphate kinase: ndk, MJA45_18780.

Deoxyribonucleotide biosynthesis, ADP/GDP/CDP/UDP => dATP/dGTP/dCTP/dUTP (module M00053, complete in this genome):
(1) ADP => dADP. dADP + Thioredoxin disulfide + H2O <=> Thioredoxin + ADP (R02017, EC 1.17.4.1). Catalysed by ribonucleoside-diphosphate reductase alpha chain: nrdE (MJA45_18290), MJA45_18905; ribonucleoside-diphosphate reductase beta chain: nrdF (MJA45_18285).
(2) dADP <=> dATP. ATP + dADP <=> ADP + dATP (R01137, EC 2.7.4.6). Catalysed by nucleoside-diphosphate kinase: ndk, MJA45_18780.
(3) New starting compound: GDP => dGDP. dGDP + Thioredoxin disulfide + H2O <=> GDP + Thioredoxin (R02019, EC 1.17.4.1). Catalysed by ribonucleoside-diphosphate reductase alpha chain: nrdE, MJA45_18905; ribonucleoside-diphosphate reductase beta chain: nrdF.
(4) dGDP <=> dGTP. ATP + dGDP <=> ADP + dGTP (R01857, EC 2.7.4.6). Catalysed by nucleoside-diphosphate kinase: ndk, MJA45_18780.
(5) New starting compound: CDP => dCDP. dCDP + Thioredoxin disulfide + H2O <=> Thioredoxin + CDP (R02024, EC 1.17.4.1). Catalysed by ribonucleoside-diphosphate reductase alpha chain: nrdE, MJA45_18905; ribonucleoside-diphosphate reductase beta chain: nrdF.
(6) dCDP => dCTP. ATP + dCDP <=> ADP + dCTP (R02326, EC 2.7.4.6). Catalysed by nucleoside-diphosphate kinase: ndk, MJA45_18780.
(7) New starting compound: UDP => dUDP. dUDP + Thioredoxin disulfide + H2O <=> Thioredoxin + UDP (R02018, EC 1.17.4.1). Catalysed by ribonucleoside-diphosphate reductase alpha chain: nrdE, MJA45_18905; ribonucleoside-diphosphate reductase beta chain: nrdF.
(8) dUDP => dUTP. ATP + dUDP <=> ADP + dUTP (R02331, EC 2.7.4.6). Catalysed by nucleoside-diphosphate kinase: ndk, MJA45_18780.

Adenine ribonucleotide degradation, AMP => Urate (module M00958, partly present):
(1) AMP => IMP. Reaction R00181. No gene is listed for this step.
(2) IMP => Inosine. IMP + H2O <=> Inosine + Orthophosphate (R01126, EC 3.1.3.5). Catalysed by 5'-nucleotidase: MJA45_20335.
(3) From the substrate of step 1: AMP => Adenosine. AMP + H2O <=> Adenosine + Orthophosphate (R00183, EC 3.1.3.5). Catalysed by 5'-nucleotidase: MJA45_20335.
(4) Adenosine => Inosine. Adenosine + H2O <=> Inosine + Ammonia (R01560, EC 3.5.4.4). Catalysed by purine-nucleoside/S-methyl-5'-thioadenosine phosphorylase / adenosine deaminase: pgeF (MJA45_11065).
(5) Inosine <=> Hypoxanthine. Inosine + Orthophosphate <=> Hypoxanthine + alpha-D-Ribose 1-phosphate (R01863, EC 2.4.2.1). Catalysed by purine-nucleoside phosphorylase: MJA45_17165, MJA45_17170; purine-nucleoside/S-methyl-5'-thioadenosine phosphorylase / adenosine deaminase: pgeF; purine/pyrimidine-nucleoside phosphorylase: MJA45_22605.
(6) Hypoxanthine => Xanthine. Reaction R01768 or R01769. No gene is listed for this step.
(7) Xanthine => Urate. Reaction R02103 or R02107. No gene is listed for this step.

Guanine ribonucleotide degradation, GMP => Urate (module M00959, partly present):
(1) GMP => Guanosine. GMP + H2O <=> Guanosine + Orthophosphate (R01227, EC 3.1.3.5). Catalysed by 5'-nucleotidase: MJA45_20335.
(2) Guanosine <=> Guanine. Guanosine + Orthophosphate <=> Guanine + alpha-D-Ribose 1-phosphate (R02147, EC 2.4.2.1). Catalysed by purine-nucleoside phosphorylase: MJA45_17165, MJA45_17170; purine-nucleoside/S-methyl-5'-thioadenosine phosphorylase / adenosine deaminase: pgeF; purine/pyrimidine-nucleoside phosphorylase: MJA45_22605.
(3) Guanine => Xanthine. Guanine + H2O <=> Xanthine + Ammonia (R01676, EC 3.5.4.3). Catalysed by guanine deaminase: MJA45_05425.
(4) Xanthine => Urate. Reaction R02103 or R02107. No gene is listed for this step.

Further reactions:
D-Ribose 5-phosphate => 5-Phospho-alpha-D-ribose 1-diphosphate. ATP + D-Ribose 5-phosphate <=> AMP + 5-Phospho-alpha-D-ribose 1-diphosphate (R01049, EC 2.7.6.1). Catalysed by ribose-phosphate pyrophosphokinase: MJA45_25140, MJA45_25980.
1-(5'-Phosphoribosyl)-5-amino-4-imidazolecarboxamide <=> 5-Amino-4-imidazolecarboxyamide. 1-(5'-Phosphoribosyl)-5-amino-4-imidazolecarboxamide + Diphosphate <=> 5-Amino-4-imidazolecarboxyamide + 5-Phospho-alpha-D-ribose 1-diphosphate (R04378, EC 2.4.2.7). Catalysed by adenine phosphoribosyltransferase: MJA45_08265.
Adenine => Hypoxanthine. Adenine + H2O <=> Hypoxanthine + Ammonia (R01244, EC 3.5.4.2). Catalysed by adenine deaminase: MJA45_02420.
Hypoxanthine => IMP. IMP + Diphosphate <=> Hypoxanthine + 5-Phospho-alpha-D-ribose 1-diphosphate (R01132, EC 2.4.2.8). Catalysed by hypoxanthine phosphoribosyltransferase: hpt (MJA45_01035).
Adenine <=> Deoxyadenosine. Deoxyadenosine + Orthophosphate <=> Adenine + 2-Deoxy-D-ribose 1-phosphate (R02557, EC 2.4.2.1). Catalysed by purine-nucleoside phosphorylase: MJA45_17165, MJA45_17170.
dAMP <=> dADP. ATP + dAMP <=> ADP + dADP (R01547, EC 2.7.4.3). Catalysed by adenylate kinase: MJA45_01435.
dAMP <=> Deoxyadenosine. dAMP + H2O <=> Deoxyadenosine + Orthophosphate (R02088, EC 3.1.3.5, 3.1.3.89). Catalysed by 5'-nucleotidase: MJA45_20335; 5'-deoxynucleotidase: yfbR (MJA45_20190).
Deoxyinosine <=> Hypoxanthine. Deoxyinosine + Orthophosphate <=> Hypoxanthine + 2-Deoxy-D-ribose 1-phosphate (R02748, EC 2.4.2.1). Catalysed by purine-nucleoside phosphorylase: MJA45_17165, MJA45_17170.
AMP <=> Adenine. AMP + Diphosphate <=> Adenine + 5-Phospho-alpha-D-ribose 1-diphosphate (R00190, EC 2.4.2.7). Catalysed by adenine phosphoribosyltransferase: MJA45_08265.
Adenosine <=> Adenine. Adenosine + Orthophosphate <=> Adenine + alpha-D-Ribose 1-phosphate (R01561, EC 2.4.2.1). Catalysed by purine-nucleoside phosphorylase: MJA45_17165, MJA45_17170; purine-nucleoside/S-methyl-5'-thioadenosine phosphorylase / adenosine deaminase: pgeF; purine/pyrimidine-nucleoside phosphorylase: MJA45_22605.
Xanthine => Xanthosine 5'-phosphate. Xanthosine 5'-phosphate + Diphosphate <=> Xanthine + 5-Phospho-alpha-D-ribose 1-diphosphate (R02142, EC 2.4.2.22, 2.4.2.8). Catalysed by hypoxanthine phosphoribosyltransferase: hpt; xanthine phosphoribosyltransferase: MJA45_18980, MJA45_25115.
Xanthosine 5'-phosphate => Xanthosine. Xanthosine 5'-phosphate + H2O <=> Xanthosine + Orthophosphate (R02719, EC 3.1.3.5). Catalysed by 5'-nucleotidase: MJA45_20335.
Xanthosine <=> Xanthine. Xanthosine + Orthophosphate <=> Xanthine + alpha-D-Ribose 1-phosphate (R02297, EC 2.4.2.1). Catalysed by purine-nucleoside phosphorylase: MJA45_17165, MJA45_17170; purine/pyrimidine-nucleoside phosphorylase: MJA45_22605.
Urea => HCO3- + Ammonia. Urea + 2 H2O <=> HCO3- + 2 Ammonia (R13420, EC 3.5.1.5). Catalysed by urease subunit alpha: ureC (MJA45_18010); urease subunit beta: ureB (MJA45_18015); urease subunit gamma: MJA45_18020.
ADP => P1,P4-Bis(5'-adenosyl)tetraphosphate. ADP + ATP <=> Orthophosphate + P1,P4-Bis(5'-adenosyl)tetraphosphate (R00126, EC 2.7.7.53). Catalysed by ATP adenylyltransferase: MJA45_02970.
ATP => ADP. ATP + H2O <=> ADP + Orthophosphate (R00086, EC 3.6.1.15). Catalysed by nucleoside-triphosphatase: MJA45_02155.
ATP => 3',5'-Cyclic AMP. ATP <=> 3',5'-Cyclic AMP + Diphosphate (R00089, EC 4.6.1.1). Catalysed by adenylate cyclase: MJA45_19115; adenylate cyclase, class 2: MJA45_14420.
3',5'-Cyclic AMP => AMP. 3',5'-Cyclic AMP + H2O <=> AMP (R00191, EC 3.1.4.53). Catalysed by 3',5'-cyclic-AMP phosphodiesterase: MJA45_27980.
Guanine => GMP. GMP + Diphosphate <=> Guanine + 5-Phospho-alpha-D-ribose 1-diphosphate (R01229, EC 2.4.2.22, 2.4.2.8). Catalysed by hypoxanthine phosphoribosyltransferase: hpt; xanthine phosphoribosyltransferase: MJA45_18980, MJA45_25115.
dGTP => dGMP. dGTP + H2O <=> dGMP + Diphosphate (R01855, EC 3.6.1.-). Catalysed by XTP/dITP diphosphohydrolase: MJA45_07805.
dGMP <=> Deoxyguanosine. dGMP + H2O <=> Deoxyguanosine + Orthophosphate (R01968, EC 3.1.3.5, 3.1.3.89). Catalysed by 5'-nucleotidase: MJA45_20335; 5'-deoxynucleotidase: yfbR.
dGMP <=> dGDP. ATP + dGMP <=> ADP + dGDP (R02090, EC 2.7.4.8). Catalysed by guanylate kinase: gmk, MJA45_25690.
N6-Succino-2-amino-2'-deoxyadenylate => dZMP. N6-Succino-2-amino-2'-deoxyadenylate <=> dZMP + Fumarate (R12851, EC 4.3.2.2). Catalysed by adenylosuccinate lyase: purB.
dZMP => dZDP. dZMP + ATP <=> dZDP + ADP (R12852, EC 2.7.4.8). Catalysed by guanylate kinase: gmk, MJA45_25690.
dZDP => dZTP. dZDP + ATP <=> dZTP + ADP (R12853, EC 2.7.4.6). Catalysed by nucleoside-diphosphate kinase: ndk, MJA45_18780.
Deoxyguanosine <=> Guanine. Deoxyguanosine + Orthophosphate <=> Guanine + 2-Deoxy-D-ribose 1-phosphate (R01969, EC 2.4.2.1). Catalysed by purine-nucleoside phosphorylase: MJA45_17165, MJA45_17170.
dGTP => Deoxyguanosine. dGTP + H2O <=> Deoxyguanosine + Triphosphate (R01856, EC 3.1.5.1). Catalysed by dGTPase: dgt (MJA45_27700).
GTP => Guanosine 3'-diphosphate 5'-triphosphate. ATP + GTP <=> AMP + Guanosine 3'-diphosphate 5'-triphosphate (R00429, EC 2.7.6.5). Catalysed by GTP diphosphokinase / guanosine-3',5'-bis(diphosphate) 3'-diphosphatase: MJA45_08275; GTP pyrophosphokinase: MJA45_19085.
Guanosine 3'-diphosphate 5'-triphosphate <=> Guanosine 3',5'-bis(diphosphate). Guanosine 3'-diphosphate 5'-triphosphate + H2O <=> Guanosine 3',5'-bis(diphosphate) + Orthophosphate (R03409, EC 3.6.1.11, 3.6.1.40). Catalysed by exopolyphosphatase / guanosine-5'-triphosphate,3'-diphosphate pyrophosphatase: MJA45_20250.
Guanosine 3',5'-bis(diphosphate) <=> GDP. Guanosine 3',5'-bis(diphosphate) + H2O <=> GDP + Diphosphate (R00336, EC 3.1.7.2). Catalysed by GTP diphosphokinase / guanosine-3',5'-bis(diphosphate) 3'-diphosphatase: MJA45_08275.
GTP => 3',5'-Cyclic GMP. GTP <=> 3',5'-Cyclic GMP + Diphosphate (R00434, EC 4.6.1.1). Catalysed by adenylate cyclase: MJA45_19115; adenylate cyclase, class 2: MJA45_14420.
IDP <=> ITP. ATP + IDP <=> ADP + ITP (R00722, EC 2.7.4.6). Catalysed by nucleoside-diphosphate kinase: ndk, MJA45_18780.
ITP => IMP. ITP + H2O <=> IMP + Diphosphate (R00720, EC 3.6.1.66). Catalysed by XTP/dITP diphosphohydrolase: MJA45_07805.
ADP-ribose => D-Ribose 5-phosphate. ADP-ribose + H2O <=> AMP + D-Ribose 5-phosphate (R01054, EC 3.6.1.13, 3.6.1.-). Catalysed by ADP-ribose diphosphatase: MJA45_17210.
alpha-D-Ribose 1-phosphate <=> D-Ribose 5-phosphate (R01057, EC 5.4.2.2, 5.4.2.7). Catalysed by phosphoglucomutase: MJA45_00430; phosphopentomutase: deoB (MJA45_17175).
XTP => Xanthosine 5'-phosphate. XTP + H2O <=> Xanthosine 5'-phosphate + Diphosphate (R02720, EC 3.6.1.66). Catalysed by XTP/dITP diphosphohydrolase: MJA45_07805.
dIDP <=> dITP. ATP + dIDP <=> ADP + dITP (R03530, EC 2.7.4.6). Catalysed by nucleoside-diphosphate kinase: ndk, MJA45_18780.
dITP => 2'-Deoxyinosine 5'-phosphate. dITP + H2O <=> 2'-Deoxyinosine 5'-phosphate + Diphosphate (R03531, EC 3.6.1.66). Catalysed by XTP/dITP diphosphohydrolase: MJA45_07805.
2',3'-Cyclic AMP => 3'-AMP. 2',3'-Cyclic AMP + H2O <=> 3'-AMP (R03537, EC 3.1.4.16). Catalysed by 2',3'-cyclic-nucleotide 2'-phosphodiesterase: MJA45_12545.
2',3'-Cyclic GMP => Guanosine 3'-phosphate. 2',3'-Cyclic GMP + H2O <=> Guanosine 3'-phosphate (R05135, EC 3.1.4.16). Catalysed by 2',3'-cyclic-nucleotide 2'-phosphodiesterase: MJA45_12545.
Sulfate => Adenylyl sulfate. ATP + Sulfate <=> Diphosphate + Adenylyl sulfate (R00529, EC 2.7.7.4). Catalysed by sulfate adenylyltransferase: sat (MJA45_01500).
Adenylyl sulfate => 3'-Phosphoadenylyl sulfate. ATP + Adenylyl sulfate <=> ADP + 3'-Phosphoadenylyl sulfate (R00509, EC 2.7.1.25). Catalysed by adenylylsulfate kinase: cysC (MJA45_17765).
Adenylyl sulfate => P1,P4-Bis(5'-adenosyl)tetraphosphate. Adenylyl sulfate + ATP <=> Sulfate + P1,P4-Bis(5'-adenosyl)tetraphosphate (R01618, EC 2.7.7.53). Catalysed by ATP adenylyltransferase: MJA45_02970.

Other genes on the map:
MJA45_20510: bifunctional UDP-sugar hydrolase/5'-nucleotidase

Modules complete in this genome:
De novo purine biosynthesis, PRPP + glutamine => IMP (M00048)
Adenine ribonucleotide biosynthesis, IMP => ADP,ATP (M00049)
Guanine ribonucleotide biosynthesis, IMP => GDP,GTP (M00050)
Deoxyribonucleotide biosynthesis, ADP/GDP/CDP/UDP => dATP/dGTP/dCTP/dUTP (M00053)
PRPP biosynthesis, ribose-5P => PRPP (M00005)
